# Nicotinate and nicotinamide metabolism - Megasphaera stantonii
KEGG pathway meg00760
Organism: Megasphaera stantonii (Prokaryotes > Bacteria > other Bacillota > Megasphaera)
The steps and any description are KEGG's general ones. This genome's genes are matched to them by orthology.
Class: Metabolism > Metabolism of cofactors and vitamins

[NAD biosynthesis, aspartate => quinolinate => NAD (module M00115, complete in this genome)]
1. L-Aspartate => Iminoaspartate. L-Aspartate + Oxygen <=> Iminoaspartate + Hydrogen peroxide (R00481, EC 1.4.3.16). Catalysed by L-aspartate oxidase: DKB62_10615.
2. Iminoaspartate => Quinolinate. Quinolinate + 2 H2O + Orthophosphate <=> Iminoaspartate + Glycerone phosphate (R04292, EC 2.5.1.72). Catalysed by quinolinate synthase: DKB62_10610.
3. Quinolinate => Nicotinate D-ribonucleotide. Nicotinate D-ribonucleotide + Diphosphate + CO2 <=> Quinolinate + 5-Phospho-alpha-D-ribose 1-diphosphate (R03348, EC 2.4.2.19). Catalysed by nicotinate-nucleotide pyrophosphorylase (carboxylating): nadC (DKB62_10620).
4. Nicotinate D-ribonucleotide <=> Deamino-NAD+. ATP + Nicotinate D-ribonucleotide <=> Diphosphate + Deamino-NAD+ (R03005, EC 2.7.7.18). Catalysed by nicotinate-nucleotide adenylyltransferase: DKB62_11635.
5. Deamino-NAD+ => NAD+. ATP + Deamino-NAD+ + L-Glutamine + H2O <=> AMP + Diphosphate + NAD+ + L-Glutamate (R00257, EC 6.3.5.1). Catalysed by NAD+ synthase (glutamine-hydrolysing): nadE (DKB62_11505).

[Further reactions]
- Nicotinate D-ribonucleotide <=> Nicotinate. Nicotinate D-ribonucleotide + Diphosphate + ADP + Orthophosphate <=> Nicotinate + 5-Phospho-alpha-D-ribose 1-diphosphate + ATP + H2O + H+ (R01724, EC 6.3.4.21). Catalysed by nicotinate phosphoribosyltransferase: DKB62_10855.
- Nicotinate D-ribonucleotide => Nicotinate D-ribonucleoside. Nicotinate D-ribonucleotide + H2O <=> Nicotinate D-ribonucleoside + Orthophosphate (R03346, EC 3.1.3.5). Catalysed by 5'/3'-nucleotidase: surE (DKB62_04520); 5'-nucleotidase / UDP-sugar diphosphatase: DKB62_06260.
- Nicotinate D-ribonucleoside <=> Nicotinate. Nicotinate D-ribonucleoside + Orthophosphate <=> Nicotinate + alpha-D-Ribose 1-phosphate + H+ (R02295, EC 2.4.2.1). Catalysed by purine-nucleoside phosphorylase: deoD (DKB62_10345).
- Deamino-NAD+ => Nicotinate D-ribonucleotide. Deamino-NAD+ + H2O <=> AMP + Nicotinate D-ribonucleotide (R03004, EC 3.6.1.22). Catalysed by NAD+ diphosphatase: DKB62_08955.
- NAD+ => Nicotinamide D-ribonucleotide. NAD+ + H2O <=> AMP + Nicotinamide D-ribonucleotide (R00103, EC 3.6.1.22). Catalysed by NAD+ diphosphatase: DKB62_08955.
- Nicotinamide D-ribonucleotide <=> NAD+. ATP + Nicotinamide D-ribonucleotide <=> Diphosphate + NAD+ (R00137, EC 2.7.7.18). Catalysed by nicotinate-nucleotide adenylyltransferase: DKB62_11635.
- NAD+ => NADP+. ATP + NAD+ <=> ADP + NADP+ (R00104, EC 2.7.1.23). Catalysed by NAD+ kinase: DKB62_10215.
- NAD+ => Nicotinamide. NAD+ + Histone N6-acetyl-L-lysine + H2O <=> Nicotinamide + Histone-L-lysine + O-Acetyl-ADP-ribose + H+ (R10633, EC 2.3.1.286). Catalysed by NAD-dependent protein deacetylase/lipoamidase: DKB62_11095.
- NAD+ => Nicotinamide. NAD+ + Protein N6-acetyl-L-lysine + H2O <=> Nicotinamide + Protein lysine + O-Acetyl-ADP-ribose + H+ (R10634, EC 2.3.1.286). Catalysed by NAD-dependent protein deacetylase/lipoamidase: DKB62_11095.
- Nicotinamide D-ribonucleotide => Nicotinamide-beta-riboside. Nicotinamide D-ribonucleotide + H2O <=> Nicotinamide-beta-riboside + Orthophosphate (R02323, EC 3.1.3.5). Catalysed by 5'/3'-nucleotidase: surE; 5'-nucleotidase / UDP-sugar diphosphatase: DKB62_06260.
- Nicotinamide-beta-riboside <=> Nicotinamide. Nicotinamide-beta-riboside + Orthophosphate <=> Nicotinamide + alpha-D-Ribose 1-phosphate (R02294, EC 2.4.2.1). Catalysed by purine-nucleoside phosphorylase: deoD.

[Modules complete in this genome]
- NAD biosynthesis, aspartate => quinolinate => NAD (M00115)
